Organism: Desulfovibrio porci. Proteins placed by automatic annotation (unreviewed entries).

Sub-pathway: L-cysteine from L-serine
Step 2 of 2: cysteine synthase (EC 2.5.1.47). Genes: cysK (FYJ44_02530, A0A6L5XII5)
  O-acetyl-L-serine + hydrogen sulfide = L-cysteine + acetate [RHEA:14829]

Pathway: L-cysteine biosynthesis (amino-acid biosynthesis) in Desulfovibrio porci.
